Organism: Eucalyptus grandis
Source: MapMan bin assignment (PLAZA 5.0)

3-O-glycosyltransferase (23):
- Eucgr.G02439
- Eucgr.G02440
- Eucgr.I00446
- Eucgr.I00497
- Eucgr.I01125
- Eucgr.L01977
- LOC104418249 (scopoletin glucosyltransferase)
- LOC104418250 (scopoletin glucosyltransferase)
- LOC104418277 (scopoletin glucosyltransferase)
- LOC104418278 (scopoletin glucosyltransferase)
- LOC104418279 (scopoletin glucosyltransferase)
- LOC104418294 (scopoletin glucosyltransferase)
- LOC104418295 (scopoletin glucosyltransferase)
- LOC104418296 (scopoletin glucosyltransferase)
- LOC104418698 (scopoletin glucosyltransferase)
- LOC104418699 (scopoletin glucosyltransferase)
- LOC104418701 (scopoletin glucosyltransferase)
- LOC104418704 (scopoletin glucosyltransferase)
- LOC104437131 (scopoletin glucosyltransferase)
- LOC104445126 (scopoletin glucosyltransferase)
- LOC104445127 (scopoletin glucosyltransferase)
- LOC104453185 (scopoletin glucosyltransferase)
- LOC104453892 (scopoletin glucosyltransferase)

Subgroup 2 (19):
- Eucgr.C01022
- Eucgr.C01063
- Eucgr.E02976
- Eucgr.I02607
- Eucgr.L02520
- LOC104431038 (anthocyanidin 3-O-glucosyltransferase 7-like)
- LOC104438756 (flavonoid 3-O-glucosyltransferase)
- LOC104439010 (anthocyanidin 3-O-galactosyltransferase F3GT1)
- LOC104439011 (anthocyanidin 3-O-glucosyltransferase 7)
- LOC104439060 (anthocyanidin 3-O-glucosyltransferase 7)
- LOC104439063 (anthocyanidin 3-O-glucosyltransferase 7)
- LOC104439078 (anthocyanidin 3-O-glucosyltransferase 7-like)
- LOC104442670 (anthocyanidin 3-O-glucosyltransferase 7)
- LOC104444831 (anthocyanidin 3-O-glucosyltransferase 7)
- LOC104445141 (anthocyanidin 3-O-glucosyltransferase 7)
- LOC104447018 (anthocyanidin 3-O-glucosyltransferase 7)
- LOC104450361 (anthocyanidin 3-O-glucosyltransferase UFGT)
- LOC104451762 (anthocyanidin 3-O-galactosyltransferase F3GT1)
- LOC104451782 (anthocyanidin 3-O-glucosyltransferase 7)

Rhamnosyltransferase (4):
- LOC104421103 (flavonol 3-O-glucosyltransferase UGT89B1)
- LOC104421113 (flavonol 3-O-glucosyltransferase UGT89B1)
- LOC104434377 (flavonol 3-O-glucosyltransferase UGT89B1)
- LOC104434378 (flavonol 3-O-glucosyltransferase UGT89B1)

MapMan bin: Secondary metabolism > phenolics > flavonoid biosynthesis > flavonol glycosides
Identifier: 9.2.2.7
Parent bin: Secondary metabolism > phenolics > flavonoid biosynthesis
Child terms with annotated genes: Secondary metabolism > phenolics > flavonoid biosynthesis > flavonol glycosides > flavonol 3-O-glycosyltransferase (23); Secondary metabolism > phenolics > flavonoid biosynthesis > flavonol glycosides > flavonol-3-O-rhamnosyltransferase (19); Secondary metabolism > phenolics > flavonoid biosynthesis > flavonol glycosides > flavonol-3-O-glycoside rhamnosyltransferase (4)
